Glycerophospholipid metabolism in Mycobacterium alsense DSM 45230
Subsystem of EMBL GEMs Mycobacterium alsense DSM 45230, a genome-scale metabolic model of Mycobacterium alsense DSM 45230. It holds 70 reactions and 24 genes.
The model file names no subsystems; reactions are grouped by the subsystem or pathway that their identifiers have in BiGG, VMH, KEGG or MetaCyc, so a group may be only a fragment of its pathway.

reaction | equation | compartment | EC | gene rule | PMID
2AGPEAT120: 2-acyl-glycerophospho-ethanolamine acyltransferase (n-C12:0) | 2-Acyl-sn-glycero-3-phosphoethanolamine (n-C12:0) + ATP + Dodecanoate (n-C12:0) -> AMP + Phosphatidylethanolamine (didodecanoyl, n-C12:0) + Diphosphate | cytosol | - | - | -
2AGPEAT141: 2-acyl-glycerophospho-ethanolamine acyltransferase (n-C14:1) | 2-Acyl-sn-glycero-3-phosphoethanolamine (n-C14:1) + ATP + Tetradecenoate (n-C14:1) -> AMP + Phosphatidylethanolamine (ditetradec-7-enoyl, n-C14:1) + Diphosphate | cytosol | - | - | -
2AGPGAT141: 2-acyl-glycerophospho-glycerol acyltransferase (n-C14:1) | 2-Acyl-sn-glycero-3-phosphoglycerol (n-C14:1) + ATP + Tetradecenoate (n-C14:1) -> AMP + Phosphatidylglycerol (ditetradec-7-enoyl, n-C14:1) + Diphosphate | cytosol | - | - | -
2AGPGAT161: 2-acyl-glycerophospho-glycerol acyltransferase (n-C16:1) | 2-Acyl-sn-glycero-3-phosphoglycerol (n-C16:1) + ATP + Hexadecenoate (n-C16:1) -> AMP + Phosphatidylglycerol (dihexadec-9-enoyl, n-C16:1) + Diphosphate | cytosol | - | - | -
ACPPAT180: Acyl-(acyl carrier protein):phosphate acyltransferase (C18:0) | H+ + Octadecanoyl-ACP (n-C18:0ACP) + Phosphate -> Acyl carrier protein + Octadecanoyl-phosphate (n-C18:0) | cytosol | - | - | -
APH180: Acylphosphatase (C18:0) | H2O + Octadecanoyl-phosphate (n-C18:0) -> 2 H+ + Octadecanoate (n-C18:0) + Phosphate | cytosol | - | WP_083139205.1 | -
2AGPGAT180: 2-acyl-glycerophospho-glycerol acyltransferase (n-C18:0) | 2-Acyl-sn-glycero-3-phosphoglycerol (n-C18:0) + ATP + Octadecanoate (n-C18:0) -> AMP + Phosphatidylglycerol (dioctadecanoyl, n-C18:0) + Diphosphate | cytosol | - | - | -
DAGK120: Diacylglycerol kinase (n-C12:0) | 1,2-Diacyl-sn-glycerol (didodecanoyl, n-C12:0) + ATP -> ADP + H+ + 1,2-didodecanoyl-sn-glycerol 3-phosphate | cytosol | - | WP_083137517.1 | -
DAGK140: Diacylglycerol kinase (n-C14:0) | 1,2-Diacyl-sn-glycerol (ditetradecanoyl, n-C14:0) + ATP -> ADP + H+ + 1,2-ditetradecanoyl-sn-glycerol 3-phosphate | cytosol | - | WP_083137517.1 | -
DASYN140: CDP-diacylglycerol synthetase (n-C14:0) | CTP + H+ + 1,2-ditetradecanoyl-sn-glycerol 3-phosphate -> CDP-1,2-ditetradecanoylglycerol + Diphosphate | cytosol | 2.7.7.41 | WP_083138372.1 or WP_083140328.1 | -
PSSA140: Phosphatidylserine syntase (n-C14:0) | CDP-1,2-ditetradecanoylglycerol + L-Serine -> CMP + H+ + Phosphatidylserine (ditetradecanoyl, n-C14:0) | cytosol | - | - | -
PSD140: Phosphatidylserine decarboxylase (n-C14:0) | H+ + Phosphatidylserine (ditetradecanoyl, n-C14:0) -> CO2 + Phosphatidylethanolamine (ditetradecanoyl, n-C14:0) | cytosol | - | WP_083138089.1 | -
DAGK180: Diacylglycerol kinase (n-C18:0) | 1,2-Diacyl-sn-glycerol (dioctadecanoyl, n-C18:0) + ATP -> ADP + H+ + 1,2-dioctadecanoyl-sn-glycerol 3-phosphate | cytosol | - | WP_083137517.1 | -
DASYN180: CDP-diacylglycerol synthetase (n-C18:0) | CTP + H+ + 1,2-dioctadecanoyl-sn-glycerol 3-phosphate -> CDP-1,2-dioctadecanoylglycerol + Diphosphate | cytosol | 2.7.7.41 | WP_083138372.1 or WP_083140328.1 | -
PSSA180: Phosphatidylserine syntase (n-C18:0) | CDP-1,2-dioctadecanoylglycerol + L-Serine -> CMP + H+ + Phosphatidylserine (dioctadecanoyl, n-C18:0) | cytosol | 2.7.8.8 | WP_083137952.1 | -
PSD180: Phosphatidylserine decarboxylase (n-C18:0) | H+ + Phosphatidylserine (dioctadecanoyl, n-C18:0) -> CO2 + Phosphatidylethanolamine (dioctadecanoyl, n-C18:0) | cytosol | 4.1.1.65 | WP_083137951.1 or WP_083138089.1 | -
DAGK181: Diacylglycerol kinase (n-C18:1) | 1,2-Diacyl-sn-glycerol (dioctadec-11-enoyl, n-C18:1) + ATP -> ADP + H+ + 1,2-dioctadec-11-enoyl-sn-glycerol 3-phosphate | cytosol | - | WP_083137517.1 | -
DASYN181: CDP-diacylglycerol synthetase (n-C18:1) | CTP + H+ + 1,2-dioctadec-11-enoyl-sn-glycerol 3-phosphate -> CDP-1,2-dioctadec-11-enoylglycerol + Diphosphate | cytosol | 2.7.7.41 | WP_083138372.1 or WP_083140328.1 | -
PSSA181: Phosphatidylserine syntase (n-C18:1) | CDP-1,2-dioctadec-11-enoylglycerol + L-Serine -> CMP + H+ + Phosphatidylserine (dioctadec-11-enoyl, n-C18:1) | cytosol | 2.7.8.8 | - | -
PSD181: Phosphatidylserine decarboxylase (n-C18:1) | H+ + Phosphatidylserine (dioctadec-11-enoyl, n-C18:1) -> CO2 + Phosphatidylethanolamine (dioctadec-11-enoyl, n-C18:1) | cytosol | 4.1.1.65 | WP_083138089.1 | -
LPLIPAL2E140: Lysophospholipase L2 (2-acylglycerophosphoethanolamine, n-C14:0) | 2-Acyl-sn-glycero-3-phosphoethanolamine (n-C14:0) + H2O -> Sn-Glycero-3-phosphoethanolamine + H+ + Tetradecanoate (n-C14:0) | cytosol | - | - | -
GPDDA2: Glycerophosphodiester phosphodiesterase (Glycerophosphoethanolamine) | Sn-Glycero-3-phosphoethanolamine + H2O -> Ethanolamine + Glycerol 3-phosphate + H+ | cytosol | 3.1.4.46 | WP_083139966.1 or WP_083141009.1 | -
G3PAT120: Glycerol-3-phosphate acyltransferase (C12:0) | Dodecanoyl-ACP (n-C12:0ACP) + Glycerol 3-phosphate -> 1-dodecanoyl-sn-glycerol 3-phosphate + Acyl carrier protein | cytosol | 2.3.1.15 | - | -
AGPAT120: 1-tetradecanoyl-sn-glycerol 3-phosphate O-acyltransferase (n-C12:0) | 1-dodecanoyl-sn-glycerol 3-phosphate + Dodecanoyl-ACP (n-C12:0ACP) -> Acyl carrier protein + 1,2-didodecanoyl-sn-glycerol 3-phosphate | cytosol | 2.3.1.51 | WP_083140330.1 | -
G3PAT140: Glycerol-3-phosphate acyltransferase (C14:0) | Glycerol 3-phosphate + Myristoyl-ACP (n-C14:0ACP) -> 1-tetradecanoyl-sn-glycerol 3-phosphate + Acyl carrier protein | cytosol | 2.3.1.15 | - | -
AGPAT140: 1-tetradecanoyl-sn-glycerol 3-phosphate O-acyltransferase (n-C14:0) | 1-tetradecanoyl-sn-glycerol 3-phosphate + Myristoyl-ACP (n-C14:0ACP) -> Acyl carrier protein + 1,2-ditetradecanoyl-sn-glycerol 3-phosphate | cytosol | 2.3.1.51 | WP_083140330.1 | -
G3PAT160: Glycerol-3-phosphate acyltransferase (C16:0) | Glycerol 3-phosphate + Palmitoyl-ACP (n-C16:0ACP) -> 1-hexadecanoyl-sn-glycerol 3-phosphate + Acyl carrier protein | cytosol | 2.3.1.15 | WP_083140028.1 | -
AGPAT160: 1-hexadecanoyl-sn-glycerol 3-phosphate O-acyltransferase (n-C16:0) | 1-hexadecanoyl-sn-glycerol 3-phosphate + Palmitoyl-ACP (n-C16:0ACP) -> Acyl carrier protein + 1,2-dihexadecanoyl-sn-glycerol 3-phosphate | cytosol | 2.3.1.51 | WP_083137147.1 or WP_083139456.1 or WP_083140330.1 | -
DASYN160: CDP-diacylglycerol synthetase (n-C16:0) | CTP + H+ + 1,2-dihexadecanoyl-sn-glycerol 3-phosphate -> CDP-1,2-dihexadecanoylglycerol + Diphosphate | cytosol | 2.7.7.41 | WP_083138076.1 or WP_083138372.1 or WP_083140328.1 | -
CDPPT160 | CDP-1,2-dihexadecanoylglycerol + Myo-Inositol -> CMP + H+ + Phosphatidyl 1D myo inositol | cytosol | - | WP_083140692.1 | -
PGSA160: Phosphatidylglycerol synthase (n-C16:0) | CDP-1,2-dihexadecanoylglycerol + Glycerol 3-phosphate -> CMP + H+ + Phosphatidylglycerophosphate (dihexadecanoyl, n-C16:0) | cytosol | 2.7.8.5 | WP_083138311.1 or WP_083138516.1 | -
PGPP160: Phosphatidylglycerol phosphate phosphatase (n-C16:0) | H2O + Phosphatidylglycerophosphate (dihexadecanoyl, n-C16:0) -> Phosphatidylglycerol (dihexadecanoyl, n-C16:0) + Phosphate | cytosol | 3.1.3.27 | - | -
PSSA160: Phosphatidylserine syntase (n-C16:0) | CDP-1,2-dihexadecanoylglycerol + L-Serine -> CMP + H+ + Phosphatidylserine (dihexadecanoyl, n-C16:0) | cytosol | 2.7.8.8 | WP_083137952.1 | -
PSD160: Phosphatidylserine decarboxylase (n-C16:0) | H+ + Phosphatidylserine (dihexadecanoyl, n-C16:0) -> CO2 + Phosphatidylethanolamine (dihexadecanoyl, n-C16:0) | cytosol | 4.1.1.65 | WP_083137951.1 or WP_083138089.1 | -
PAPA160: Phosphatidate phosphatase (n-C16:0) | H2O + 1,2-dihexadecanoyl-sn-glycerol 3-phosphate -> 1,2-Diacyl-sn-glycerol (dihexadecanoyl, n-C16:0) + Phosphate | cytosol | 3.1.3.4 | WP_083140954.1 | -
DAGK160: Diacylglycerol kinase (n-C16:0) | 1,2-Diacyl-sn-glycerol (dihexadecanoyl, n-C16:0) + ATP -> ADP + H+ + 1,2-dihexadecanoyl-sn-glycerol 3-phosphate | cytosol | 2.7.1.107 | WP_083136178.1 or WP_083137517.1 | -
G3PAT180: Glycerol-3-phosphate acyltransferase (C18:0) | Glycerol 3-phosphate + Octadecanoyl-ACP (n-C18:0ACP) -> 1-octadecanoyl-sn-glycerol 3-phosphate + Acyl carrier protein | cytosol | 2.3.1.15 | - | -
AGPAT180: 1-octadecanoyl-sn-glycerol 3-phosphate O-acyltransferase (n-C18:0) | 1-octadecanoyl-sn-glycerol 3-phosphate + Octadecanoyl-ACP (n-C18:0ACP) -> Acyl carrier protein + 1,2-dioctadecanoyl-sn-glycerol 3-phosphate | cytosol | 2.3.1.51 | WP_083140330.1 | -
G3PAT181: Glycerol-3-phosphate acyltransferase (C18:1) | Glycerol 3-phosphate + Cis-octadec-11-enoyl-[acyl-carrier protein] (n-C18:1) -> 1-octadec-11-enoyl-sn-glycerol 3-phosphate + Acyl carrier protein | cytosol | 2.3.1.15 | - | -
AGPAT181: 1-octadec-7-enoyl-sn-glycerol 3-phosphate O-acyltransferase (n-C18:1) | 1-octadec-11-enoyl-sn-glycerol 3-phosphate + Cis-octadec-11-enoyl-[acyl-carrier protein] (n-C18:1) -> Acyl carrier protein + 1,2-dioctadec-11-enoyl-sn-glycerol 3-phosphate | cytosol | 2.3.1.51 | WP_083140330.1 | -
G3PD1: Glycerol-3-phosphate dehydrogenase (NAD) | Glycerol 3-phosphate + Nicotinamide adenine dinucleotide <-> Dihydroxyacetone phosphate + H+ + Nicotinamide adenine dinucleotide - reduced | cytosol | 1.1.1.94 | WP_083136109.1 or WP_083137520.1 or WP_083139229.1 or WP_083139416.1 | -
2AGPGAT140: 2-acyl-glycerophospho-glycerol acyltransferase (n-C14:0) | 2-Acyl-sn-glycero-3-phosphoglycerol (n-C14:0) + ATP + Tetradecanoate (n-C14:0) -> AMP + Phosphatidylglycerol (ditetradecanoyl, n-C14:0) + Diphosphate | cytosol | - | - | -
LPLIPAL2E160: Lysophospholipase L2 (2-acylglycerophosphoethanolamine, n-C16:0) | 2-Acyl-sn-glycero-3-phosphoethanolamine (n-C16:0) + H2O -> Sn-Glycero-3-phosphoethanolamine + H+ + Hexadecanoate (n-C16:0) | cytosol | 3.1.1.5 | WP_083140663.1 | -
LPLIPAL2E180: Lysophospholipase L2 (2-acylglycerophosphoethanolamine, n-C18:0) | 2-Acyl-sn-glycero-3-phosphoethanolamine (n-C18:0) + H2O -> Sn-Glycero-3-phosphoethanolamine + H+ + Octadecanoate (n-C18:0) | cytosol | 3.1.1.5 | WP_083140663.1 | -
LPLIPAL2E181: Lysophospholipase L2 (2-acylglycerophosphoethanolamine, n-C18:1) | 2-Acyl-sn-glycero-3-phosphoethanolamine (n-C18:1) + H2O -> Sn-Glycero-3-phosphoethanolamine + H+ + Octadecenoate (n-C18:1) | cytosol | - | - | -
2AGPGAT181: 2-acyl-glycerophospho-glycerol acyltransferase (n-C18:1) | 2-Acyl-sn-glycero-3-phosphoglycerol (n-C18:1) + ATP + Octadecenoate (n-C18:1) -> AMP + Phosphatidylglycerol (dioctadec-11-enoyl, n-C18:1) + Diphosphate | cytosol | - | - | -
LPLIPAL2G160: Lysophospholipase L2 (2-acylglycerophosphoglycerol, n-C16:0) | 2-Acyl-sn-glycero-3-phosphoglycerol (n-C16:0) + H2O -> Glycerophosphoglycerol + H+ + Hexadecanoate (n-C16:0) | cytosol | - | - | -
GPDDA4: Glycerophosphodiester phosphodiesterase (Glycerophosphoglycerol) | Glycerophosphoglycerol + H2O -> Glycerol + Glycerol 3-phosphate + H+ | cytosol | 3.1.4.46 | WP_083139966.1 | -
PAPA120pp: Phosphatidate phosphatase (periplasmic, n-C12:0) | H2O + 1,2-didodecanoyl-sn-glycerol 3-phosphate -> 1,2-Diacyl-sn-glycerol (didodecanoyl, n-C12:0) + Phosphate | periplasm | - | - | -
PAPA140pp: Phosphatidate phosphatase (periplasmic, n-C14:0) | H2O + 1,2-ditetradecanoyl-sn-glycerol 3-phosphate -> 1,2-Diacyl-sn-glycerol (ditetradecanoyl, n-C14:0) + Phosphate | periplasm | - | - | -
PAPA180pp: Phosphatidate phosphatase (periplasmic, n-C18:0) | H2O + 1,2-dioctadecanoyl-sn-glycerol 3-phosphate -> 1,2-Diacyl-sn-glycerol (dioctadecanoyl, n-C18:0) + Phosphate | periplasm | - | - | -
PAPA181pp: Phosphatidate phosphatase (periplasmic, n-C18:1) | H2O + 1,2-dioctadec-11-enoyl-sn-glycerol 3-phosphate -> 1,2-Diacyl-sn-glycerol (dioctadec-11-enoyl, n-C18:1) + Phosphate | periplasm | - | - | -
PLIPA1E120pp: Phospholipase A1 (phosphatidylethanolamine, n-C12:0) (periplasm) | H2O + Phosphatidylethanolamine (didodecanoyl, n-C12:0) -> 2-Acyl-sn-glycero-3-phosphoethanolamine (n-C12:0) + Dodecanoate (n-C12:0) + H+ | periplasm | - | - | -
PLIPA1E140pp: Phospholipase A1 (phosphatidylethanolamine, n-C14:0) (periplasm) | H2O + Phosphatidylethanolamine (ditetradecanoyl, n-C14:0) -> 2-Acyl-sn-glycero-3-phosphoethanolamine (n-C14:0) + H+ + Tetradecanoate (n-C14:0) | periplasm | - | - | -
PLIPA1E141pp: Phospholipase A1 (phosphatidylethanolamine, n-C14:1) (periplasm) | H2O + Phosphatidylethanolamine (ditetradec-7-enoyl, n-C14:1) -> 2-Acyl-sn-glycero-3-phosphoethanolamine (n-C14:1) + H+ + Tetradecenoate (n-C14:1) | periplasm | - | - | -
PLIPA1E160pp: Phospholipase A1 (phosphatidylethanolamine, n-C16:0) (periplasm) | H2O + Phosphatidylethanolamine (dihexadecanoyl, n-C16:0) -> 2-Acyl-sn-glycero-3-phosphoethanolamine (n-C16:0) + H+ + Hexadecanoate (n-C16:0) | periplasm | 3.1.1.32 | - | -
PLIPA1E180pp: Phospholipase A1 (phosphatidylethanolamine, n-C18:0) (periplasm) | H2O + Phosphatidylethanolamine (dioctadecanoyl, n-C18:0) -> 2-Acyl-sn-glycero-3-phosphoethanolamine (n-C18:0) + H+ + Octadecanoate (n-C18:0) | periplasm | 3.1.1.32 | - | -
PLIPA1E181pp: Phospholipase A1 (phosphatidylethanolamine, n-C18:1) (periplasm) | H2O + Phosphatidylethanolamine (dioctadec-11-enoyl, n-C18:1) -> 2-Acyl-sn-glycero-3-phosphoethanolamine (n-C18:1) + H+ + Octadecenoate (n-C18:1) | periplasm | - | - | -
PLIPA1G140pp: Phospholipase A1 (phosphatidylglycerol, n-C14:0) (periplasm) | H2O + Phosphatidylglycerol (ditetradecanoyl, n-C14:0) -> 2-Acyl-sn-glycero-3-phosphoglycerol (n-C14:0) + H+ + Tetradecanoate (n-C14:0) | periplasm | - | - | -
PLIPA1G141pp: Phospholipase A1 (phosphatidylglycerol, n-C14:1) (periplasm) | H2O + Phosphatidylglycerol (ditetradec-7-enoyl, n-C14:1) -> 2-Acyl-sn-glycero-3-phosphoglycerol (n-C14:1) + H+ + Tetradecenoate (n-C14:1) | periplasm | - | - | -
PLIPA1G160pp: Phospholipase A1 (phosphatidylglycerol, n-C16:0) (periplasm) | H2O + Phosphatidylglycerol (dihexadecanoyl, n-C16:0) -> 2-Acyl-sn-glycero-3-phosphoglycerol (n-C16:0) + H+ + Hexadecanoate (n-C16:0) | periplasm | - | - | -
PLIPA1G161pp: Phospholipase A1 (phosphatidylglycerol, n-C16:1) (periplasm) | H2O + Phosphatidylglycerol (dihexadec-9-enoyl, n-C16:1) -> 2-Acyl-sn-glycero-3-phosphoglycerol (n-C16:1) + H+ + Hexadecenoate (n-C16:1) | periplasm | - | - | -
PLIPA1G180pp: Phospholipase A1 (phosphatidylglycerol, n-C18:0) (periplasm) | H2O + Phosphatidylglycerol (dioctadecanoyl, n-C18:0) -> 2-Acyl-sn-glycero-3-phosphoglycerol (n-C18:0) + H+ + Octadecanoate (n-C18:0) | periplasm | - | - | -
PLIPA1G181pp: Phospholipase A1 (phosphatidylglycerol, n-C18:1) (periplasm) | H2O + Phosphatidylglycerol (dioctadec-11-enoyl, n-C18:1) -> 2-Acyl-sn-glycero-3-phosphoglycerol (n-C18:1) + H+ + Octadecenoate (n-C18:1) | periplasm | - | - | -
PLIPA2A120pp: Phospholipase A2 (phosphatidate, n-C12:0) (periplasm) | H2O + 1,2-didodecanoyl-sn-glycerol 3-phosphate -> 1-dodecanoyl-sn-glycerol 3-phosphate + Dodecanoate (n-C12:0) + H+ | periplasm | 3.1.1.4 | - | -
LPLIPAL1A120pp: Lysophospholipase L1 (2-acylglycerophosphotidate, n-C12:0) (periplasm) | 1-dodecanoyl-sn-glycerol 3-phosphate + H2O -> Dodecanoate (n-C12:0) + Glycerol 3-phosphate + H+ | periplasm | 3.1.1.5 | - | -
CDAPPA160190: CDP-Diacylglycerol pyrophostatase (C16:0, C19:0) | H2O + Cdp diacylglycerol (C16:0, C19:0) -> CMP + 2 H+ + 1,2-sn-glycerol 3-phosphate | cytosol | - | - | -
DASYN160190: CDP-diacylglycerol synthetase (C16:0, C19:0) | CTP + H+ + 1,2-sn-glycerol 3-phosphate -> Diphosphate + Cdp diacylglycerol (C16:0, C19:0) | cytosol | - | WP_083138076.1 | -
CDAPPA190 | H2O + Cdp diacylglycerol (C19:0, C19:0) -> CMP + 2 H+ + 1,2-sn-glycerol 3-phosphate | cytosol | - | - | -
DASYN190190 | CTP + H+ + 1,2-sn-glycerol 3-phosphate -> Diphosphate + Cdp diacylglycerol (C19:0, C19:0) | cytosol | - | WP_083138076.1 | -